Carbohydrate-active enzymes of one genome, by CAZy family (locus or protein name [GenBank protein]).
Glycoside Hydrolases (GH) in 64 proteins; GlycosylTransferases (GT) in 62 proteins; Carbohydrate Esterases (CE) in 4 proteins; Carbohydrate-Binding Modules (CBM) in 13 proteins

GH1
  ACL00U_02195 [XNN93116.1]
GH2
  ACL00U_14530 [XNN90963.1]
  ACL00U_02305 [XNN91861.1]
  ACL00U_02115 [XNN91826.1]
GH3
  ACL00U_14325 [XNN90925.1]
  ACL00U_03560 (fragment) [XNN93123.1]
GH4
  ACL00U_06090 (MelA) [XNN92583.1]
GH5
  ACL00U_05010 [XNN92381.1]
GH6
  ACL00U_05415 [XNN92458.1]
  ACL00U_11205 [XNN90337.1]
GH12
  ACL00U_17635 [XNN93277.1]
  ACL00U_16925 [XNN93272.1]
GH13
  ACL00U_10375 [XNN90184.1]
  ACL00U_04710 (TreY) [XNN92324.1]
  ACL00U_12885 [XNN90648.1]
  ACL00U_09200 (TreS) [XNN89962.1]
  ACL00U_01675 [XNN91743.1]
  ACL00U_13040 [XNN90679.1]
GH15
  ACL00U_07000 [XNN92755.1]
  ACL00U_01625 [XNN91733.1]
GH16
  ACL00U_07775 [XNN92903.1]
  ACL00U_10740 [XNN90251.1]
GH18
  ACL00U_05020 [XNN92383.1]
GH20
  ACL00U_14190 [XNN90898.1]
GH25
  ACL00U_11240 [XNN90344.1]
GH26
  ACL00U_07925 [XNN92932.1]
GH28
  ACL00U_17360 (fragment) [XNN93275.1]
  ACL00U_17665 (fragment) [XNN93278.1]
GH29
  ACL00U_14700 [XNN90995.1]
GH32
  ACL00U_08350 [XNN93017.1]
  ACL00U_08360 [XNN93019.1]
  ACL00U_08325 [XNN93012.1]
GH35
  ACL00U_13065 [XNN90684.1]
GH36
  ACL00U_12640 [XNN90600.1]
GH38
  ACL00U_05015 [XNN92382.1]
  ACL00U_15230 [XNN91096.1]
GH39
  ACL00U_02210 [XNN91843.1]
GH42
  ACL00U_01045 [XNN91618.1]
GH51
  ACL00U_13090 [XNN90688.1]
GH55
  ACL00U_13150 [XNN90700.1]
GH65
  ACL00U_16135 [XNN91269.1]
GH92
  ACL00U_16260 [XNN91294.1]
  ACL00U_15180 [XNN91086.1]
GH114
  ACL00U_15985 [XNN93109.1]
GH127
  ACL00U_13000 [XNN90671.1]
GH184
  ACL00U_17480 [XNN93156.1]
  ACL00U_17075 [XNN93227.1]
  ACL00U_06495 [XNN92656.1]
GHnc
  ACL00U_03565 [XNN92105.1]
  ACL00U_12455 [XNN90564.1]
  ACL00U_03480 (OpgC) [XNN92090.1]
  ACL00U_12765 [XNN90624.1]
  ACL00U_14240 [XNN90908.1]
  ACL00U_11525 [XNN90398.1]
  ACL00U_13200 [XNN90710.1]
  ACL00U_11185 [XNN90334.1]
GHnc+CBM50
  ACL00U_01345 [XNN91677.1]
GT1
  ACL00U_06615 [XNN92680.1]
  ACL00U_07505 [XNN92850.1]
  ACL00U_07595 [XNN92867.1]
GT2
  ACL00U_04700 [XNN92322.1]
  ACL00U_11790 [XNN90446.1]
  ACL00U_04440 [XNN92273.1]
  ACL00U_03260 [XNN92049.1]
  ACL00U_04430 [XNN92271.1]
  ACL00U_13720 [XNN90809.1]
  ACL00U_10755 [XNN90254.1]
  ACL00U_10715 [XNN90246.1]
  ACL00U_02665 [XNN91932.1]
  ACL00U_10760 [XNN90255.1]
  ACL00U_10710 [XNN90245.1]
  ACL00U_07920 [XNN92931.1]
  ACL00U_14160 [XNN90892.1]
  ACL00U_11125 [XNN90322.1]
  ACL00U_03010 [XNN92000.1]
  ACL00U_11135 [XNN90324.1]
  ACL00U_01495 [XNN91707.1]
  ACL00U_11090 [XNN90315.1]
  ACL00U_11160 [XNN90329.1]
  ACL00U_03470 [XNN92088.1]
GT2+GTnc
  ACL00U_11095 [XNN90316.1]
GT4
  ACL00U_02240 [XNN91849.1]
  ACL00U_11180 [XNN90333.1]
  ACL00U_08700 [XNN89868.1]
  ACL00U_07295 [XNN92810.1]
  ACL00U_02245 [XNN91850.1]
  ACL00U_11130 [XNN90323.1]
  ACL00U_09190 [XNN93063.1]
  ACL00U_07720 [XNN92892.1]
  ACL00U_09220 (GlgA) [XNN89966.1]
  ACL00U_10735 [XNN90250.1]
  ACL00U_11250 [XNN90346.1]
  ACL00U_06520 [XNN92661.1]
  ACL00U_02655 [XNN91930.1]
  ACL00U_11375 [XNN90371.1]
  ACL00U_02675 [XNN91934.1]
GT9
  ACL00U_08720 [XNN89872.1]
  ACL00U_08680 [XNN89864.1]
  ACL00U_08710 [XNN89870.1]
GT14
  ACL00U_02700 [XNN91939.1]
GT20
  ACL00U_10860 (OtsA) [XNN90271.1]
GT26
  ACL00U_02650 [XNN91929.1]
GT28
  ACL00U_06890 (MurG) [XNN92735.1]
GT39
  ACL00U_13550 [XNN90775.1]
GT51
  ACL00U_11595 [XNN90411.1]
  ACL00U_04535 [XNN92290.1]
  ACL00U_13135 [XNN90697.1]
GT81
  ACL00U_05890 [XNN92545.1]
GT119
  ACL00U_06885 (FtsW) [XNN92734.1]
  ACL00U_00095 [XNN91437.1]
GTnc
  ACL00U_08705 [XNN89869.1]
  ACL00U_02660 [XNN91931.1]
  ACL00U_11055 [XNN90308.1]
  ACL00U_11785 [XNN90445.1]
  ACL00U_10750 [XNN90253.1]
  ACL00U_02215 [XNN91844.1]
  ACL00U_10725 [XNN90248.1]
  ACL00U_11200 (fragment) [XNN90336.1]
CE7
  ACL00U_03580 [XNN92108.1]
CE9
  ACL00U_16325 (NagA) [XNN91307.1]
  ACL00U_15165 (NagA) [XNN91083.1]
CE14
  ACL00U_03835 (McA) [XNN92158.1]
CBM13
  ACL00U_05985 [XNN92563.1]
CBM38+GH81+CBM32+CBM32+CBM32
  ACL00U_06025 [XNN92571.1]
CBM48+GH13
  ACL00U_10370 [XNN90183.1]
  ACL00U_04705 (TreZ) [XNN92323.1]
  ACL00U_10380 (GlgB) [XNN90185.1]
  ACL00U_04715 (GlgX) [XNN92325.1]
  ACL00U_00255 (GlgX) [XNN91468.1]
CBM50
  ACL00U_05570 [XNN92489.1]
CBM50+CBM50+CBM50+GH184
  ACL00U_06825 [XNN92722.1]
CBM63
  ACL00U_17640 [XNN93187.1]
  ACL00U_16920 [XNN93197.1]

Together, these records describe Curtobacterium poinsettiae GBBC 3473.